Pathway: Ether lipid metabolism - Neisseria subflava
KEGG pathway nsf00565
Organism: Neisseria subflava (Prokaryotes > Bacteria > Betaproteobacteria > Neisseria)
Projected from a reference pathway through KEGG orthologs, so not all of it need apply to this organism.
Class: Metabolism > Lipid metabolism

Reactions:
- O-1-Alk-1-enyl-2-acyl-sn-glycero-3-phosphoethanolamine => 1-(1-Alkenyl)-sn-glycero-3-phosphoethanolamine. O-1-Alk-1-enyl-2-acyl-sn-glycero-3-phosphoethanolamine + H2O <=> 1-(1-Alkenyl)-sn-glycero-3-phosphoethanolamine + Carboxylate (R07379, EC 3.1.1.4). Catalysed by phospholipase A1/A2: FAH66_07025.
- 1-Radyl-2-acyl-sn-glycero-3-phosphocholine => 1-Organyl-2-lyso-sn-glycero-3-phosphocholine. 1-Radyl-2-acyl-sn-glycero-3-phosphocholine + H2O <=> 1-Organyl-2-lyso-sn-glycero-3-phosphocholine + Carboxylate (R07387, EC 3.1.1.4). Catalysed by phospholipase A1/A2: FAH66_07025.
